Peribacillus frigoritolerans HMB20428

Carbohydrate-active enzymes of this genome, by CAZy family (locus or protein name [GenBank protein]).
Taxonomy ID: 450367
Lineage: cellular organisms; Bacteria; Bacillati; Bacillota; Bacilli; Caryophanales; Bacillaceae; Peribacillus
Glycoside Hydrolases (GH) in 33 proteins; GlycosylTransferases (GT) in 43 proteins; Polysaccharide Lyases (PL) in 1 proteins; Carbohydrate Esterases (CE) in 9 proteins; Carbohydrate-Binding Modules (CBM) in 22 proteins

GH1
  OMJ04_12520 [UZD49215.1]
  OMJ04_06665 [UZD48163.1]
GH3
  OMJ04_23885 (NagZ) [UZD46545.1]
GH4
  OMJ04_15365 [UZD49484.1]
  OMJ04_12490 [UZD49209.1]
  OMJ04_08605 [UZD48520.1]
GH8
  OMJ04_23050 [UZD46420.1]
GH13
  OMJ04_06130 [UZD48067.1]
  OMJ04_06135 [UZD48068.1]
  OMJ04_24625 [UZD46678.1]
  OMJ04_09980 (TreC) [UZD49413.1]
  OMJ04_26280 [UZD46985.1]
GH14+CBM20
  OMJ04_12695 [UZD49244.1]
GH15
  OMJ04_13165 [UZD49459.1]
GH23
  OMJ04_12320 [UZD49179.1]
  OMJ04_06395 [UZD48115.1]
GH25+CBM50
  OMJ04_09520 [UZD48682.1]
GH32
  OMJ04_09320 [UZD48653.1]
  OMJ04_14300 [UZD49472.1]
GH43
  OMJ04_12110 [UZD49143.1]
GH68
  OMJ04_14305 [UZD44836.1]
GH73
  OMJ04_23005 [UZD46413.1]
GH170
  OMJ04_09905 [UZD48752.1]
  OMJ04_11550 [UZD49046.1]
  OMJ04_15355 [UZD45022.1]
GH171
  OMJ04_11560 [UZD49047.1]
GHnc
  OMJ04_10595 [UZD48870.1]
GT1
  OMJ04_22620 [UZD46343.1]
  OMJ04_21920 [UZD46219.1]
GT2
  OMJ04_17855 [UZD45485.1]
  OMJ04_25260 [UZD46796.1]
  OMJ04_13885 [UZD44759.1]
  OMJ04_04605 [UZD47791.1]
  OMJ04_17865 [UZD45487.1]
  OMJ04_21970 [UZD46228.1]
  OMJ04_13895 [UZD44761.1]
GT4
  OMJ04_13890 [UZD44760.1]
  OMJ04_23460 (fragment) [UZD49590.1]
  OMJ04_04185 [UZD47715.1]
  OMJ04_25220 [UZD46789.1]
  OMJ04_13050 [UZD44609.1]
  OMJ04_04195 [UZD47717.1]
  OMJ04_13855 [UZD44754.1]
  OMJ04_17790 [UZD45473.1]
  OMJ04_13000 (fragment) [UZD49299.1]
  OMJ04_13020 (fragment) [UZD49303.1]
  OMJ04_13915 [UZD44765.1]
  OMJ04_22975 [UZD46407.1]
  OMJ04_17870 [UZD45488.1]
  OMJ04_17795 [UZD45474.1]
  OMJ04_25240 [UZD46793.1]
  OMJ04_23455 [UZD46489.1]
  OMJ04_16035 (BshA) [UZD45145.1]
GT4+GT4
  OMJ04_17775 [UZD45470.1]
GT5
  OMJ04_13145 (GlgA) [UZD44624.1]
GT26
  OMJ04_25225 [UZD46790.1]
GT27
  OMJ04_13845 [UZD44752.1]
GT28
  OMJ04_23180 [UZD46442.1]
  OMJ04_14865 [UZD44931.1]
GT51
  OMJ04_25775 [UZD46895.1]
  OMJ04_15890 [UZD45117.1]
  OMJ04_19155 [UZD45724.1]
  OMJ04_05540 [UZD47961.1]
GT119
  OMJ04_07025 [UZD48227.1]
  OMJ04_22715 [UZD46360.1]
  OMJ04_07755 (SpovE) [UZD48365.1]
  OMJ04_24590 [UZD46672.1]
GT122
  OMJ04_17860 [UZD45486.1]
GTnc
  OMJ04_17780 [UZD45471.1]
GTnc+GTnc
  OMJ04_24000 [UZD46565.1]
PLnc
  OMJ04_17770 [UZD45469.1]
CE4
  OMJ04_03005 (PdaA) [UZD49332.1]
  OMJ04_14785 [UZD44917.1]
  OMJ04_09025 [UZD48597.1]
  OMJ04_20230 [UZD45918.1]
  OMJ04_08340 [UZD48472.1]
  OMJ04_00915 (PdaB) [UZD47164.1]
  OMJ04_23260 [UZD46456.1]
CE9
  OMJ04_01205 (NagA) [UZD47209.1]
CE14
  OMJ04_16040 (Bshb1) [UZD45146.1]
CBM34+GH13
  OMJ04_06120 [UZD48065.1]
CBM50
  OMJ04_02755 [UZD47470.1]
  OMJ04_26350 [UZD46999.1]
  OMJ04_18350 [UZD45577.1]
  OMJ04_20640 [UZD49549.1]
  OMJ04_10030 [UZD48771.1]
  OMJ04_16310 [UZD45200.1]
  OMJ04_14735 [UZD44909.1]
  OMJ04_13495 [UZD44686.1]
CBM50+CBM50
  OMJ04_19705 [UZD45827.1]
  OMJ04_09560 [UZD48689.1]
  OMJ04_23995 [UZD46564.1]
  OMJ04_14195 [UZD44817.1]
CBM50+CBM50+CBM50
  OMJ04_25280 [UZD46800.1]
CBM50+CBM50+CBM50+CBM50
  OMJ04_04690 [UZD47807.1]
CBM50+CBM50+CBM50+GH18
  OMJ04_22845 [UZD49575.1]
CBM50+CBM50+GH18
  OMJ04_24120 [UZD46588.1]
  OMJ04_21785 [UZD46194.1]
  OMJ04_13955 [UZD44773.1]
CBMnc+GH13
  OMJ04_13160 (GlgB) [UZD44626.1]